Organism: Donghicola tyrosinivorans. Proteins placed by automatic annotation (unreviewed entries).

Sub-pathway: L-alanine and anthranilate from L-kynurenine
Step 1 of 1: kynureninase (EC 3.7.1.3). Genes: kynU (CLV74_101182, A0A2T0X514)
  L-kynurenine + H2O = anthranilate + L-alanine + H(+) [RHEA:16813]
  3-hydroxy-L-kynurenine + H2O = 3-hydroxyanthranilate + L-alanine + H(+) [RHEA:25143]

Pathway: L-kynurenine degradation (amino-acid degradation) in Donghicola tyrosinivorans.
